Carbohydrate-active enzymes of one genome, by CAZy family (locus or protein name [GenBank protein]).
Glycoside Hydrolases (GH) in 34 proteins; GlycosylTransferases (GT) in 42 proteins; Polysaccharide Lyases (PL) in 2 proteins; Carbohydrate Esterases (CE) in 4 proteins; Carbohydrate-Binding Modules (CBM) in 7 proteins

GH3
  ACLIMJ_24395 (NagZ) [XMH50367.1]
  ACLIMJ_25465 (BglX) [XMH50570.1]
GH13
  ACLIMJ_18045 [XMH49200.1]
  ACLIMJ_17845 (TreS) [XMH49167.1]
  ACLIMJ_15150 [XMH54705.1]
  ACLIMJ_06980 (TreC) [XMH53196.1]
  ACLIMJ_15155 (TreS) [XMH54706.1]
GH15
  ACLIMJ_21555 [XMH49862.1]
GH17
  ACLIMJ_23065 [XMH50113.1]
GH17+GT2
  ACLIMJ_26100 [XMH50695.1]
GH19
  ACLIMJ_26470 [XMH50769.1]
GH23
  ACLIMJ_24460 [XMH50379.1]
  ACLIMJ_07000 (MltF) [XMH53200.1]
  ACLIMJ_23600 [XMH50218.1]
  ACLIMJ_09130 [XMH53586.1]
GH23+CBM50+CBM50
  ACLIMJ_14570 [XMH54595.1]
GH32
  ACLIMJ_16610 [XMH48929.1]
GH50
  ACLIMJ_25795 [XMH50635.1]
GH68
  ACLIMJ_20635 [XMH49698.1]
GH73
  ACLIMJ_09895 (FlgJ) [XMH53728.1]
  ACLIMJ_27565 (FlgJ) [XMH50975.1]
GH77
  ACLIMJ_18040 (MalQ) [XMH49199.1]
GH102
  ACLIMJ_31370 [XMH51684.1]
GH103
  ACLIMJ_29800 [XMH51392.1]
  ACLIMJ_29835 (MltB) [XMH51398.1]
GH186
  ACLIMJ_03065 [XMH54910.1]
  ACLIMJ_26370 [XMH50749.1]
GHnc
  ACLIMJ_14325 [XMH54547.1]
  ACLIMJ_20805 [XMH49726.1]
  ACLIMJ_22265 [XMH49979.1]
GT2
  ACLIMJ_26870 [XMH50846.1]
  ACLIMJ_17310 (ArnC) [XMH49064.1]
  ACLIMJ_20330 [XMH49639.1]
  ACLIMJ_06455 (Alg8) [XMH53096.1]
  ACLIMJ_03370 [XMH52524.1]
  ACLIMJ_27235 [XMH50918.1]
  ACLIMJ_02050 (PgaC) [XMH52287.1]
  ACLIMJ_23745 [XMH50246.1]
  ACLIMJ_03590 [XMH52566.1]
  ACLIMJ_19670 [XMH49513.1]
GT4
  ACLIMJ_07485 [XMH53287.1]
  ACLIMJ_03535 [XMH52555.1]
  ACLIMJ_19680 [XMH49515.1]
  ACLIMJ_19690 [XMH49517.1]
  ACLIMJ_19655 [XMH49510.1]
  ACLIMJ_03585 [XMH52565.1]
  ACLIMJ_28105 [XMH51077.1]
  ACLIMJ_23725 [XMH50242.1]
GT5
  ACLIMJ_16585 (GlgA) [XMH55000.1]
  ACLIMJ_18030 (GlgA) [XMH49197.1]
GT9
  ACLIMJ_03530 (WaaC) [XMH52554.1]
  ACLIMJ_03525 (WaaF) [XMH52553.1]
GT19
  ACLIMJ_25975 (LpxB) [XMH50670.1]
GT28
  ACLIMJ_06245 (MurG) [XMH53056.1]
GT30
  ACLIMJ_03635 (WaaA) [XMH52574.1]
GT35
  ACLIMJ_16570 (GlgP) [XMH48922.1]
  ACLIMJ_02930 [XMH52446.1]
GT41
  ACLIMJ_27710 [XMH51004.1]
GT51
  ACLIMJ_04340 (PbpC) [XMH52709.1]
  ACLIMJ_03235 [XMH54912.1]
  ACLIMJ_00790 (PbpC) [XMH52057.1]
  ACLIMJ_28430 (MrcB) [XMH51135.1]
  ACLIMJ_31680 (MtgA) [XMH51743.1]
GT83
  ACLIMJ_17325 (ArnT) [XMH49067.1]
  ACLIMJ_12215 (ArnT) [XMH54154.1]
GT104
  ACLIMJ_23480 (EarP) [XMH50194.1]
GT119
  ACLIMJ_29840 (RodA) [XMH55074.1]
  ACLIMJ_06240 (FtsW) [XMH53055.1]
GT121
  ACLIMJ_03595 [XMH52567.1]
GTnc
  ACLIMJ_15085 [XMH54692.1]
  ACLIMJ_16255 [XMH48863.1]
PL5
  ACLIMJ_06425 [XMH53091.1]
PL7
  ACLIMJ_31305 [XMH51671.1]
CE4
  ACLIMJ_10335 (PuuE) [XMH53813.1]
CE4+GH153
  ACLIMJ_02045 (PgaB) [XMH52286.1]
CE9
  ACLIMJ_07030 (NagA) [XMH53205.1]
CE11
  ACLIMJ_06275 (LpxC) [XMH53062.1]
CBM48+GH13
  ACLIMJ_18035 (TreZ) [XMH49198.1]
  ACLIMJ_18055 (GlgX) [XMH49202.1]
  ACLIMJ_15160 (GlgB) [XMH54707.1]
CBM50
  ACLIMJ_02500 (LysM) [XMH52368.1]
  ACLIMJ_03765 [XMH52599.1]
  ACLIMJ_25890 [XMH50654.1]

Together, these records describe Pseudomonas veronii MPB10.